Organism: Gordonia insulae. Proteins placed by automatic annotation (unreviewed entries).

Other members. Genes: D7316_03989 (A0A3G8JT97)

Pathway: glycosylphosphatidylinositol-anchor biosynthesis (glycolipid biosynthesis) in Gordonia insulae.
